# Viral life cycle - HIV-1 - Pseudonocardia broussonetiae
KEGG pathway pbro03250
Organism: Pseudonocardia broussonetiae (Prokaryotes > Bacteria > Actinomycetota > Pseudonocardia)
Genes are placed on KEGG's reference pathway by orthology. The organism may not use every step.
Class: Genetic Information Processing > Information processing in viruses

Genes:
- HOP40_07690: peptidylprolyl isomerase [K03767; EC 5.2.1.8]
